Streptococcus dysgalactiae subsp. equisimilis MGCS36042

Carbohydrate-active enzymes of this genome, by CAZy family (locus or protein name [GenBank protein]).
Taxonomy ID: 119602
Lineage: cellular organisms; Bacteria; Bacillati; Bacillota; Bacilli; Lactobacillales; Streptococcaceae; Streptococcus; Streptococcus dysgalactiae group; Streptococcus dysgalactiae
Glycoside Hydrolases (GH) in 32 proteins; GlycosylTransferases (GT) in 16 proteins; Polysaccharide Lyases (PL) in 2 proteins; Carbohydrate Esterases (CE) in 2 proteins; Carbohydrate-Binding Modules (CBM) in 8 proteins

GH1 (3): ABVB07_06630 [XHV80707.1]; ABVB07_03155 [XHV81953.1]; ABVB07_07945 [XHV80960.1]
GH2 (2): ABVB07_07895 [XHV80950.1]; ABVB07_07025 (UidA) [XHV80781.1]
GH3 (1): ABVB07_06990 [XHV80774.1]
GH13 (5): ABVB07_09105 [XHV81167.1]; ABVB07_01830 [XHV81714.1]; ABVB07_01310 (DexB) [XHV81625.1]; ABVB07_10050 (TreC) [XHV81341.1]; ABVB07_02975 [XHV81920.1]
GH23 (1): ABVB07_04975 [XHV82297.1]
GH25 (1): ABVB07_03325 [XHV81987.1]
GH32 (1): ABVB07_08970 [XHV81140.1]
GH35 (1): ABVB07_03625 [XHV82042.1]
GH38 (1): ABVB07_07965 [XHV80964.1]
GH73 (3): ABVB07_08765 [XHV81103.1]; ABVB07_04295 [XHV82171.1]; ABVB07_04290 [XHV82170.1]
GH77 (1): ABVB07_06490 (MalQ) [XHV80681.1]
GH84 (1): ABVB07_07950 [XHV80961.1]
GH88 (1): ABVB07_03475 [XHV82014.1]
GH92 (1): ABVB07_07935 [XHV80958.1]
GH125 (1): ABVB07_07960 [XHV80963.1]
GHnc (4): ABVB07_10445 [XHV81412.1]; ABVB07_01575 [XHV81675.1]; ABVB07_08930 [XHV81132.1]; ABVB07_05070 [XHV82314.1]
GT2 (4): ABVB07_03990 [XHV82110.1]; ABVB07_02945 [XHV81915.1]; ABVB07_04005 [XHV82113.1]; ABVB07_04015 [XHV82115.1]
GT4 (4): ABVB07_04030 [XHV82118.1]; ABVB07_02985 [XHV81922.1]; ABVB07_02980 [XHV81921.1]; ABVB07_03985 (Cps2T) [XHV82109.1]
GT5 (1): ABVB07_03830 (GlgA) [XHV82080.1]
GT28 (1): ABVB07_07540 [XHV80884.1]
GT35 (1): ABVB07_06485 (GlgP) [XHV80680.1]
GT51 (3): ABVB07_09900 (Pbp2A) [XHV81314.1]; ABVB07_00765 (Pbp1B) [XHV81527.1]; ABVB07_08245 (Pbp1A) [XHV81005.1]
GT119 (2): ABVB07_03710 [XHV82057.1]; ABVB07_03360 [XHV81994.1]
PL12 (1): ABVB07_03455 [XHV82010.1]
CE4 (1): ABVB07_07095 [XHV80795.1]
CE9 (1): ABVB07_08415 (NagA) [XHV81038.1]
CBM34+GH13 (1): ABVB07_06540 [XHV80691.1]
CBM41+CBM41+CBM48+GH13 (1): ABVB07_01315 [XHV81626.1]
CBM41+CBM48+GH13 (1): ABVB07_03810 (PulA) [XHV82403.1]
CBM48+GH13 (1): ABVB07_03815 (GlgB) [XHV82077.1]
CBM50 (1): ABVB07_02715 [XHV81878.1]
CBM70+PL8 (1): ABVB07_03505 [XHV82020.1]